Protein modification > phosphorylation > protein aspartate phosphatase superfamily > FCP phosphatase families > subcluster I phosphatase
Arabidopsis thaliana, MapMan bin assignment (MapMan store resource 532)

Identifier: 18.4.26.1.7
Parent bin: Protein modification > phosphorylation > protein aspartate phosphatase superfamily > FCP phosphatase families

Genes assigned to this bin (4):
AT2G36540 AT2G36550 AT3G29760 AT4G26190
